AMP biosynthesis via salvage pathway in Streptococcus pluranimalium

Class: Purine metabolism. Proteins placed by automatic annotation (unreviewed entries).

Sub-pathway: AMP from ADP
Step 1 of 1: adenylate kinase (EC 2.7.4.3). Genes: adk (C0J00_00625, A0A2L0D2A1)
  AMP + ATP = 2 ADP [RHEA:12973]

Sub-pathway: AMP from adenine
Step 1 of 1: adenine phosphoribosyltransferase (EC 2.4.2.7). Genes: apt (C0J00_05885, A0A2L0D4U8)
  AMP + diphosphate = 5-phospho-alpha-D-ribose 1-diphosphate + adenine [RHEA:16609]
